Xylene degradation - Sulfitobacter pontiacus
KEGG pathway spot00622
Organism: Sulfitobacter pontiacus (Prokaryotes > Bacteria > Alphaproteobacteria > Sulfitobacter)
Genes are placed on KEGG's reference pathway by orthology. The organism may not use every step.
Only part of this genome's gene assignments is listed here.
Class: Metabolism > Xenobiotics biodegradation and metabolism

[Reactions]
  4-Methylcatechol => 2-Hydroxy-5-methyl-cis,cis-muconic semialdehyde. 4-Methylcatechol + Oxygen <=> 2-Hydroxy-5-methyl-cis,cis-muconic semialdehyde (R05295, EC 1.13.11.2). Catalysed by catechol 2,3-dioxygenase: G6548_00115.
  2,3-Dihydroxytoluene => 2-Hydroxy-6-keto-2,4-heptadienoate. 2,3-Dihydroxytoluene + Oxygen <=> 2-Hydroxy-6-keto-2,4-heptadienoate (R04089, EC 1.13.11.2). Catalysed by catechol 2,3-dioxygenase: G6548_00115.
